MapMan bin: Protein homeostasis > ubiquitin-proteasome system > ubiquitin-fold protein deconjugation > ubiquitin deconjugation > OTU deubiquitinase activities
Species: Vaccinium macrocarpon
Database: MapMan bin assignment (PLAZA 5.0)
Identifier: 19.2.3.1.2
Parent bin: Protein homeostasis > ubiquitin-proteasome system > ubiquitin-fold protein deconjugation > ubiquitin deconjugation
Child terms with annotated genes: Protein homeostasis > ubiquitin-proteasome system > ubiquitin-fold protein deconjugation > ubiquitin deconjugation > OTU deubiquitinase activities > deubiquitinase (OTU1) (1); Protein homeostasis > ubiquitin-proteasome system > ubiquitin-fold protein deconjugation > ubiquitin deconjugation > OTU deubiquitinase activities > deubiquitinase (OTU2) (1); Protein homeostasis > ubiquitin-proteasome system > ubiquitin-fold protein deconjugation > ubiquitin deconjugation > OTU deubiquitinase activities > deubiquitinase (OTU3-4) (3); Protein homeostasis > ubiquitin-proteasome system > ubiquitin-fold protein deconjugation > ubiquitin deconjugation > OTU deubiquitinase activities > deubiquitinase (OTU5) (1); Protein homeostasis > ubiquitin-proteasome system > ubiquitin-fold protein deconjugation > ubiquitin deconjugation > OTU deubiquitinase activities > deubiquitinase (OTU6-12) (9)

Protein homeostasis > ubiquitin-proteasome system > ubiquitin-fold protein deconjugation > ubiquitin deconjugation > OTU deubiquitinase activities > deubiquitinase (OTU1) (1):
- vmacro10419

Protein homeostasis > ubiquitin-proteasome system > ubiquitin-fold protein deconjugation > ubiquitin deconjugation > OTU deubiquitinase activities > deubiquitinase (OTU2) (1):
- vmacro09715

Protein homeostasis > ubiquitin-proteasome system > ubiquitin-fold protein deconjugation > ubiquitin deconjugation > OTU deubiquitinase activities > deubiquitinase (OTU3-4) (3):
vmacro20232, vmacro07221, vmacro08022

Protein homeostasis > ubiquitin-proteasome system > ubiquitin-fold protein deconjugation > ubiquitin deconjugation > OTU deubiquitinase activities > deubiquitinase (OTU5) (1):
- vmacro02497

Protein homeostasis > ubiquitin-proteasome system > ubiquitin-fold protein deconjugation > ubiquitin deconjugation > OTU deubiquitinase activities > deubiquitinase (OTU6-12) (9):
vmacro22931, vmacro07128, vmacro18404, vmacro19084, vmacro21289, vmacro14527, vmacro03222, vmacro09168, vmacro07285
